Organism: Cupriavidus necator N-1, genome GCF_000219215.1 (Betaproteobacteria); 3 of 3 orthologous groups of one pathway present.

- LipA, Lipoate synthase (COG0320; EC 2.8.1.8): CNE_RS00565 (WP_013955210.1, 331 aa)
  [[Fe-S] cluster scaffold protein carrying a second [4Fe-4S](2+) cluster] + N(6)-octanoyl-L-lysyl-[protein] + 2 oxidized [2Fe-2S]-[ferredoxin] + 2 S-adenosyl-L-methionine + 4 H(+) = [[Fe-S] cluster scaffold protein] + N(6)-[(R)-dihydrolipoyl]-L-lysyl-[protein] + 4 Fe(3+) + 2 hydrogen sulfide + 2 5'-deoxyadenosine + 2 L-methionine + 2 reduced [2Fe-2S]-[ferredoxin]
- LipB, Lipoate-protein ligase B (COG0321; EC 2.3.1.181): CNE_RS00560 (WP_013955209.1, 251 aa)
  octanoyl-[ACP] + L-lysyl-[protein] = N(6)-octanoyl-L-lysyl-[protein] + holo-[ACP] + H(+)
- LplA, Lipoate-protein ligase A (COG0095; EC 6.3.1.20): CNE_RS18770 (WP_013951853.1, 253 aa)
  L-lysyl-[lipoyl-carrier protein] + (R)-lipoate + ATP = N(6)-[(R)-lipoyl]-L-lysyl-[lipoyl-carrier protein] + AMP + diphosphate + H(+)

Pathway or system: Lipoate biosynthesis.
